Organism: alpha proteobacterium HIMB5, genome GCA_000299095.1 (Alphaproteobacteria); 1 of 7 orthologous groups of one pathway present.

- DotG, Type IVB secretion/DNA transfer system protein DotG/IcmE, contains pentapeptide repeats (COG1357): HIMB5_00008620 (AFS47614.1, 174 aa)
Not found in this genome: DotC (COG6034), DotD (COG6035), DotE (COG6036), DotF (COG6037), DotH (COG6038), DotN (COG6039)

Pathway or system: Type IVB secretion/DNA transfer system.
